Lysine biosynthesis in Lachnoclostridium edouardi
Subsystem of 1926283.3 (emmamglass/ProbioticsAndWomensHealth), a genome-scale metabolic model of Lachnoclostridium edouardi. It holds 14 reactions and 24 genes.
The model file names no subsystems; reactions are grouped by the subsystem or pathway that their identifiers have in BiGG, VMH, KEGG or MetaCyc, so a group may be only a fragment of its pathway.
Identifiers like awo:Awo_c00650 are KEGG genes, often of other species, which seem to stand in for this genome's matching genes.

1. N-Succinyl-LL-2,6-diaminoheptanedioate amidohydrolase, EC 3.5.1.18
   N-Succinyl-L-2,6-diaminopimelate + H2O ⇌ LL-2,6-Diaminopimelate + Succinate  (cytosol)
   Genes: awo:Awo_c00650 or byl:A4V09_18010 or cso:CLS_38270 or sti:Sthe_0445

2. Ll-Dap Aminotransferase, EC 2.6.1.83
   2-Oxoglutarate + LL-2,6-Diaminopimelate → H2O + L-Glutamate + H+ + tetrahydrodipicolinate  (cytosol)
   Genes: selo:AXE86_07695 or blab:EYS05_00690 or cls:CXIVA_05550

3. N-Succinyl-L-2,6-Diaminoheptanedioate:2-Oxoglutarate Amino-Transferase, EC 2.6.1.17
   2-Oxoglutarate + N-Succinyl-L-2,6-diaminopimelate ⇌ N-Succinyl-L-2-amino-6-oxopimelate + L-Glutamate  (cytosol)
   Genes: csh:Closa_3283

4. 2-Aminoadipic Aminotransferase, EC 2.6.1.39
   L-2-Aminoadipate + 2-Oxoglutarate ⇌ 2-Oxoadipate + L-Glutamate  (cytosol)
   Genes: roc:HF520_02675 or ctm:Cabther_A1999 or boa:Bovatus_02363

5. Acetyl-L,L-diaminopimelate aminotransferase, EC 2.6.1.-
   N-acetyl-LL-2,6-diaminopimelate + 2-Oxoglutarate ⇌ L-2-Acetamido-6-oxopimelate + L-Glutamate  (cytosol)
   Genes: stea:C0679_14595

6. Succinyl-Coa:2,3,4,5-Tetrahydropyridine-2,6-Dicarboxylate N-Succinyltransferase, EC 2.3.1.117
   H2O + Succinyl-CoA + tetrahydrodipicolinate ⇌ N-Succinyl-L-2-amino-6-oxopimelate + CoA  (cytosol)

7. (S)-2,3,4,5-tetrahydropyridine-2,6-dicarboxylate:NAD(P)+ oxidoreductase, EC 1.3.1.26
   tetrahydrodipicolinate + NAD ⇌ Dihydrodipicolinate + NADH + H+  (cytosol)
   Genes: rum:CK1_24380

8. (S)-2,3,4,5-tetrahydropyridine-2,6-dicarboxylate:NAD(P)+ oxidoreductase, EC 1.3.1.26
   NADP + tetrahydrodipicolinate ⇌ NADPH + H+ + Dihydrodipicolinate  (cytosol)
   Genes: rum:CK1_24380

9. DAPE, EC 5.1.1.7
   LL-2,6-Diaminopimelate ⇌ meso-2,6-Diaminopimelate  (cytosol)
   Genes: eyy:EGYY_20260 or bprs:CK3_04450

10. DAP-decarboxylase, EC 4.1.1.20
   meso-2,6-Diaminopimelate + H+ → L-Lysine + CO2  (cytosol)
   Genes: bprs:CK3_01760

11. N6-(L-1,3-Dicarboxypropyl)-L-Lysine:Nad+ Oxidoreductase (L-Lysine-Forming), EC 1.5.1.7
   Saccharopine + H2O + NAD ⇌ NADH + 2-Oxoglutarate + L-Lysine + H+  (cytosol)
   Genes: bhan:CGC63_11045

12. meso-2,6-diaminoheptanedioate:NADP+ oxidoreductase (deaminating), EC 1.4.1.16
   H2O + NADP + meso-2,6-Diaminopimelate ⇌ L-2-Amino-6-oxopimelate + NADPH + NH3 + H+  (cytosol)
   Genes: rob:CK5_18050

13. Udp-N-Acetylmuramoyl-L-Alanyl-D-Glutamate:(L)-Meso-2,6-Diaminoheptanedioate Gamma-Ligase (Adp-Forming), EC 6.3.2.13
   ATP + meso-2,6-Diaminopimelate + UDP-N-acetylmuramoyl-L-alanyl-D-glutamate → UDP-N-acetylmuramoyl-L-alanyl-D-gamma-glutamyl-meso-2-6-diaminopimelate + ADP + Phosphate + H+  (cytosol)
   Genes: cbol:CGC65_16820

14. UDP-N-acetylmuramoyl-L-alanyl-D-glutamyl-meso-2,6-diaminopimeloyl-D-alanyl-D-alanine synthetase, EC 6.3.2.10, 6.3.2.15
   Ala-Ala + UDP-N-acetylmuramoyl-L-alanyl-D-gamma-glutamyl-meso-2-6-diaminopimelate + ATP ⇌ UDP-N-acetylmuramoyl-L-alanyl-D-glutamyl-6-carboxy-L-lysyl-D-alanyl- D-alanine + ADP + Phosphate + H+  (cytosol)
   Genes: dsf:UWK_01734 or halk:CUU95_12670 or csh:Closa_2128 or hmo:HM1_1592 or slac:SKTS_14590

Genes: awo:Awo_c00650, byl:A4V09_18010, cso:CLS_38270, sti:Sthe_0445, rum:CK1_24380, bprs:CK3_01760, dsf:UWK_01734, halk:CUU95_12670, csh:Closa_2128, hmo:HM1_1592, slac:SKTS_14590, selo:AXE86_07695, blab:EYS05_00690, cls:CXIVA_05550, csh:Closa_3283, eyy:EGYY_20260, bprs:CK3_04450, roc:HF520_02675, ctm:Cabther_A1999, boa:Bovatus_02363, bhan:CGC63_11045, rob:CK5_18050, cbol:CGC65_16820, stea:C0679_14595